Target: Spop
Organism: Mus musculus (translated from human by orthology)
Evidence: text mining, prediction, high-throughput screens or automatic expansion of pathway diagrams; not curated as such by hand
Identifier: Q6ZWS8
Protein name: Speckle-type POZ protein

Text-mined or predicted regulation:
1. Ccnd1 (G1/S-specific cyclin-D1) acts on Spop [Sparser; PMID 29160310, 33643814]
2. Transcription factors without a cited paper, each regulates transcription of Spop: Cebpa, E2f4, Esr1, Ets1, Foxa1, Gata2, Gata3, Hnf4a, Mitf, Tfap2c [PAZAR, DoRothEA confidence D]; Ctcf [ARACNe-GTEx, PAZAR, DoRothEA confidence D]; E2f6, Max [ENCODE-proximal]; Hif1a [IntAct, DoRothEA confidence D]; Nr4a1, Terf2, Tgif2 [ReMap, DoRothEA confidence D]; Spi1 [ENCODE-proximal, PAZAR, DoRothEA confidence D]
3. Phosphorylation at Ser6 by Ccnd1 [Sparser; PMID 29160310, 33643814]